Pathway: Pentose phosphate pathway - Aptenodytes forsteri (emperor penguin)
KEGG pathway afor00030
Organism: Aptenodytes forsteri (emperor penguin) (Eukaryotes > Animals > Birds > other Neoaves)
Projected from a reference pathway through KEGG orthologs, so not all of it need apply to this organism.
Only part of this genome's gene assignments is listed here.
Class: Metabolism > Carbohydrate metabolism

## Pentose phosphate pathway (Pentose phosphate cycle) (module M00004, complete in this genome)
(1) beta-D-Glucose 6-phosphate => D-Glucono-1,5-lactone 6-phosphate. beta-D-Glucose 6-phosphate + NADP+ <=> D-Glucono-1,5-lactone 6-phosphate + NADPH + H+ (R02736, EC 1.1.1.363, 1.1.1.49). Catalysed by hexose-6-phosphate dehydrogenase: H6PD (103907471).
(2) D-Glucono-1,5-lactone 6-phosphate => 6-Phospho-D-gluconate. D-Glucono-1,5-lactone 6-phosphate + H2O <=> 6-Phospho-D-gluconate (R02035, EC 3.1.1.31). Catalysed by hexose-6-phosphate dehydrogenase: H6PD.
(3) 6-Phospho-D-gluconate => D-Ribulose 5-phosphate. 6-Phospho-D-gluconate + NADP+ <=> D-Ribulose 5-phosphate + CO2 + NADPH + H+ (R01528, EC 1.1.1.44). Catalysed by 6-phosphogluconate dehydrogenase: PGD (103907459). Alternatively: 6-Phospho-D-gluconate + NAD+ <=> D-Ribulose 5-phosphate + CO2 + NADH + H+ (R10221, EC 1.1.1.343). Catalysed by 6-phosphogluconate dehydrogenase: PGD.
(4) D-Ribulose 5-phosphate <=> D-Xylulose 5-phosphate (R01529, EC 5.1.3.1). Catalysed by ribulose-phosphate 3-epimerase: RPE (103900399).
(5) From the product of step 3: D-Ribulose 5-phosphate <=> D-Ribose 5-phosphate. D-Ribose 5-phosphate <=> D-Ribulose 5-phosphate (R01056, EC 5.3.1.6). Catalysed by ribose 5-phosphate isomerase A: RPIA (103907270).
(6) D-Ribose 5-phosphate + D-Xylulose 5-phosphate <=> Sedoheptulose 7-phosphate + D-Glyceraldehyde 3-phosphate. Sedoheptulose 7-phosphate + D-Glyceraldehyde 3-phosphate <=> D-Ribose 5-phosphate + D-Xylulose 5-phosphate (R01641, EC 2.2.1.1). Catalysed by transketolase: TKT (103903300).
(7) Sedoheptulose 7-phosphate + D-Glyceraldehyde 3-phosphate <=> D-Erythrose 4-phosphate + D-Fructose 6-phosphate (R08575, EC 2.2.1.2). Catalysed by transaldolase: TALDO1 (103902642).
(8) D-Erythrose 4-phosphate + D-Xylulose 5-phosphate <=> D-Fructose 6-phosphate + D-Glyceraldehyde 3-phosphate. D-Fructose 6-phosphate + D-Glyceraldehyde 3-phosphate <=> D-Erythrose 4-phosphate + D-Xylulose 5-phosphate (R01067, EC 2.2.1.1). Catalysed by transketolase: TKT.
(9) D-Fructose 6-phosphate <=> alpha-D-Glucose 6-phosphate. alpha-D-Glucose 6-phosphate <=> D-Fructose 6-phosphate (R13199, EC 5.3.1.9). Catalysed by glucose-6-phosphate isomerase: GPI (103901905).
(10) alpha-D-Glucose 6-phosphate <=> beta-D-Glucose 6-phosphate (R02739, EC 5.3.1.9). Catalysed by glucose-6-phosphate isomerase: GPI.

## Further reactions
D-Fructose 6-phosphate => D-Fructose 1,6-bisphosphate. ATP + D-Fructose 6-phosphate <=> ADP + D-Fructose 1,6-bisphosphate (R00756, EC 2.7.1.11). Catalysed by 6-phosphofructokinase 1: 103895995, PFKP (103898378), PFKL (103903714).
D-Fructose 1,6-bisphosphate <=> D-Glyceraldehyde 3-phosphate. D-Fructose 1,6-bisphosphate <=> Glycerone phosphate + D-Glyceraldehyde 3-phosphate (R01068, EC 4.1.2.13). Catalysed by fructose-bisphosphate aldolase, class I: ALDOC (103897972), 103899950, ALDOB (103908558).
D-Ribose 5-phosphate <=> 5-Phospho-alpha-D-ribose 1-diphosphate. ATP + D-Ribose 5-phosphate <=> AMP + 5-Phospho-alpha-D-ribose 1-diphosphate (R01049, EC 2.7.6.1). Catalysed by ribose-phosphate pyrophosphokinase: PRPS2 (103898289), 103904777.
D-Fructose 1,6-bisphosphate => D-Fructose 6-phosphate. D-Fructose 1,6-bisphosphate + H2O <=> D-Fructose 6-phosphate + Orthophosphate (R00762, EC 3.1.3.11). Catalysed by fructose-1,6-bisphosphatase I: 103893825, 103893936.
alpha-D-Glucose 6-phosphate <=> beta-D-Fructose 6-phosphate (R02740, EC 5.3.1.9). Catalysed by glucose-6-phosphate isomerase: GPI.
D-Gluconic acid => 6-Phospho-D-gluconate. ATP + D-Gluconic acid <=> ADP + 6-Phospho-D-gluconate (R01737, EC 2.7.1.12). Catalysed by gluconokinase: IDNK (103903940).
D-Glycerate => 2-Phospho-D-glycerate. D-Glycerate + ATP <=> 2-Phospho-D-glycerate + ADP (R08572, EC 2.7.1.165). Catalysed by glycerate 2-kinase: GLYCTK (103895170).
D-Glucono-1,5-lactone => D-Gluconic acid. D-Glucono-1,5-lactone + H2O <=> D-Gluconic acid (R01519, EC 3.1.1.17). Catalysed by gluconolactonase: 103900630, 103900631.
D-Ribose <=> D-Ribose 5-phosphate. ATP + D-Ribose <=> ADP + D-Ribose 5-phosphate (R01051, EC 2.7.1.15). Catalysed by ribokinase: RBKS (103902653).
alpha-D-Ribose 1-phosphate <=> D-Ribose 5-phosphate (R01057, EC 5.4.2.2, 5.4.2.7). Catalysed by phosphoglucomutase: PGM1 (103905679); phosphoglucomutase / phosphopentomutase: PGM2 (103899646).
2-Deoxy-D-ribose 1-phosphate <=> 2-Deoxy-D-ribose 5-phosphate (R02749, EC 5.4.2.7). Catalysed by phosphoglucomutase / phosphopentomutase: PGM2.
2-Deoxy-D-ribose 5-phosphate <=> D-Glyceraldehyde 3-phosphate. 2-Deoxy-D-ribose 5-phosphate <=> D-Glyceraldehyde 3-phosphate + Acetaldehyde (R01066, EC 4.1.2.4). Catalysed by deoxyribose-phosphate aldolase: DERA (103898729).
Deoxyribose <=> 2-Deoxy-D-ribose 5-phosphate. 2-Deoxy-D-ribose 5-phosphate + ADP <=> Deoxyribose + ATP (R02750, EC 2.7.1.15). Catalysed by ribokinase: RBKS.

## Modules complete in this genome
Pentose phosphate pathway (Pentose phosphate cycle) (M00004)
PRPP biosynthesis, ribose-5P => PRPP (M00005)
Pentose phosphate pathway, oxidative phase, glucose-6P => ribulose-5P (M00006)
Pentose phosphate pathway, non-oxidative phase, fructose-6P => ribose-5P (M00007)
